# Sulfur metabolism - Panthera uncia (snow leopard)
KEGG pathway puc00920
Organism: Panthera uncia (snow leopard) (Eukaryotes > Animals > Mammals > Carnivora)
The steps and any description are KEGG's general ones. This genome's genes are matched to them by orthology.
Class: Metabolism > Energy metabolism

Sulfur is an essential element for life and the metabolism of organic sulfur compounds plays an important role in the global sulfur cycle. Sulfur occurs in various oxidation states ranging from +6 in sulfate to -2 in sulfide (H2S). Sulfate reduction can occur in both an energy consuming assimilatory pathway and an energy producing dissimilatory pathway. The assimilatory pathway, which is found in a wide range of organisms, produces reduced sulfur compounds for the biosynthesis of S-containing amino acids and does not lead to direct excretion of sulfide. In the dissimilatory pathway, which is restricted to obligatory anaerobic bacterial and archaeal lineages, sulfate (or sulfur) is the terminal electron acceptor of the respiratory chain producing large quantities of inorganic sulfide. Both pathways start from the activation of sulfate by reaction with ATP to form adenylyl sulfate (APS). In the assimilatory pathway APS is converted to 3'-phosphoadenylyl sulfate (PAPS) and then reduced to sulfite, and sulfite is further reduced to sulfide by the assimilatory sulfite reductase. In the dissimilatory pathway APS is directly reduced to sulfite, and sulfite is further reduced to sulfide by the dissimilatory sulfite reductase. The capacity for oxidation of sulfur is quite widespread among bacteria and archaea, comprising phototrophs and chemolithoautotrophs. The SOX (sulfur-oxidation) system is a well-known sulfur oxidation pathway and is found in both photosynthetic and non-photosynthetic sulfur-oxidizing bacteria. Green sulfur bacteria and purple sulfur bacteria carry out anoxygenic photosynthesis with reduced sulfur compounds such as sulfide and elemental sulfur, as well as thiosulfate (in some species with the SOX system), as the electron donor for photoautotrophic growth. In some chemolithoautotrophic sulfur oxidizers (such as Thiobacillus denitrificans), it has been suggested that dissimilatory sulfur reduction enzymes operate in the reverse direction, forming a sulfur oxidation pathway from sulfite to APS and then to sulfate.

Reactions:
  Sulfate <=> Adenylyl sulfate. ATP + Sulfate <=> Diphosphate + Adenylyl sulfate (R00529, EC 2.7.7.4). Catalysed by 3'-phosphoadenosine 5'-phosphosulfate synthase: PAPSS2 (125933182).
  Adenylyl sulfate => 3'-Phosphoadenylyl sulfate. ATP + Adenylyl sulfate <=> ADP + 3'-Phosphoadenylyl sulfate (R00509, EC 2.7.1.25). Catalysed by 3'-phosphoadenosine 5'-phosphosulfate synthase: PAPSS2.
  3'-Phosphoadenylyl sulfate => Adenylyl sulfate. 3'-Phosphoadenylyl sulfate + H2O <=> Adenylyl sulfate + Orthophosphate (R00508, EC 3.1.3.7). Catalysed by 3'(2'), 5'-bisphosphate nucleotidase: BPNT1 (125925533); Golgi-resident PAP phosphatase: BPNT2 (125924681).
  Sulfite => Sulfate. Sulfite + Oxygen + H2O <=> Sulfate + Hydrogen peroxide (R00533, EC 1.8.3.1). Catalysed by sulfite oxidase: SUOX (125919209).
  Hydrogen sulfide => S-Sulfanylglutathione. Hydrogen sulfide + Glutathione + Quinone <=> S-Sulfanylglutathione + Hydroquinone (R11929, EC 1.8.5.8). Catalysed by eukaryotic sulfide quinone oxidoreductase: SQOR (125909974).
  S-Sulfanylglutathione => Sulfite. S-Sulfanylglutathione + Oxygen + H2O <=> Glutathione + Sulfite (R08678, EC 1.13.11.18). Catalysed by sulfur dioxygenase: ETHE1 (125915732).
  Methanethiol => Hydrogen sulfide. Methanethiol + Oxygen + H2O <=> Hydrogen sulfide + Formaldehyde + Hydrogen peroxide (R01851, EC 1.8.3.4). Catalysed by methanethiol oxidase: SELENBP1 (125912093).
  Thiosulfate => Sulfite. Thiosulfate + Cyanide ion <=> Sulfite + Thiocyanate (R01931, EC 2.8.1.1). Catalysed by thiosulfate/3-mercaptopyruvate sulfurtransferase: TST (125919561), MPST (125919562).
